Organism: Pasteurella felis. Proteins placed by automatic annotation (unreviewed entries).

Sub-pathway: malonyl-CoA from acetyl-CoA
Step 1 of 1: biotin carboxylase (EC 6.3.4.14). Genes: B0188_06195 (A0A1T0B128)
  N(6)-biotinyl-L-lysyl-[protein] + hydrogencarbonate + ATP = N(6)-carboxybiotinyl-L-lysyl-[protein] + ADP + phosphate + H(+) [RHEA:13501]
Step 1 of 1: acetyl-CoA carboxytransferase (EC 2.1.3.15). Genes: accA (B0188_10070, A0A1T0AVW7), accD (B0188_07775, A0A1T0AXW4)
  N(6)-carboxybiotinyl-L-lysyl-[protein] + acetyl-CoA = N(6)-biotinyl-L-lysyl-[protein] + malonyl-CoA [RHEA:54728]

Pathway: malonyl-CoA biosynthesis (lipid metabolism) in Pasteurella felis.
